AMP biosynthesis via de novo pathway in Saccharopolyspora erythraea NRRL 2338

Class: Purine metabolism. Proteins placed by automatic annotation (unreviewed entries).

Sub-pathway: AMP from IMP
Step 2 of 2: adenylosuccinate lyase (EC 4.3.2.2). Genes: purB/adsL (SACE_7153, A4FQI6)
  N(6)-(1,2-dicarboxyethyl)-AMP = fumarate + AMP [RHEA:16853]
  (2S)-2-[5-amino-1-(5-phospho-beta-D-ribosyl)imidazole-4-carboxamido]succinate = 5-amino-1-(5-phospho-beta-D-ribosyl)imidazole-4-carboxamide + fumarate [RHEA:23920]
